KDO(2)-lipid A biosynthesis in Edaphosphingomonas fennica

Class: Glycolipid biosynthesis. Proteins placed by automatic annotation (unreviewed entries).

Other members. Genes: acpP (CV103_21305, A0A2T4HJE9), acpP (CV103_13225, A0A2T4HU42), acpP (CV103_07185, A0A2T4I4W4)
